Target: Gng13
Organism: Mus musculus (translated from human by orthology)
Evidence: text mining, prediction, high-throughput screens or automatic expansion of pathway diagrams; not curated as such by hand
Identifier: Q9JMF3
Protein name: Guanine nucleotide-binding protein G(I)/G(S)/G(O) subunit gamma-13

Text-mined or predicted regulation:
1. Transcription factors without a cited paper, each regulates transcription of Gng13: Egr1, Esr1, Tfap2c [PAZAR, DoRothEA confidence D]